CTP biosynthesis via de novo pathway in Xylanimonas protaetiae

Class: Pyrimidine metabolism. Proteins placed by automatic annotation (unreviewed entries).

Sub-pathway: UDP from UMP (UMPK route)
Step 1 of 1: UMP kinase (EC 2.7.4.22). Genes: pyrH (ET471_11380, A0A4P6F5B4)
  UMP + ATP = UDP + ADP [RHEA:24400]

Sub-pathway: CTP from UDP
Step 2 of 2: CTP synthase (glutamine hydrolyzing) (EC 6.3.4.2). Genes: pyrG (ET471_12250, A0A4P6F4U9)
  UTP + L-glutamine + ATP + H2O = CTP + L-glutamate + ADP + phosphate + 2 H(+) [RHEA:26426]
  UTP + NH4(+) + ATP = CTP + ADP + phosphate + 2 H(+) [RHEA:16597]
  L-glutamine + H2O = L-glutamate + NH4(+) [RHEA:15889]
